# Integrated stress response (ISR) signaling pathway - Pseudoalteromonas aliena
KEGG pathway paln04156
Organism: Pseudoalteromonas aliena (Prokaryotes > Bacteria > other Gammaproteobacteria > Pseudoalteromonas)
Genes are placed on KEGG's reference pathway by orthology. The organism may not use every step.
Only part of this genome's gene assignments is listed here.
Class: Cellular Processes > Cell growth and death

[Genes]
  B0W48_09810: molecular chaperone GroEL [K04077; EC 5.6.1.7]
